A KEGG organism pathway
Organism: Bombiscardovia nodaiensis (Prokaryotes > Bacteria > Actinomycetota > Bombiscardovia)
Derived from the reference map by orthology, which does not show that the pathway is active here.
Only part of this genome's gene assignments is listed here.

## Reactions
- trans-3-Chloro-2-propene-1-ol => trans-3-Chloroallyl aldehyde. trans-3-Chloro-2-propene-1-ol + NAD+ <=> trans-3-Chloroallyl aldehyde + NADH + H+ (R05233, EC 1.1.1.1). Catalysed by S-(hydroxymethyl)glutathione dehydrogenase / alcohol dehydrogenase: KIM372_04540; acetaldehyde dehydrogenase / alcohol dehydrogenase: adh2_1 (KIM372_03450); alcohol dehydrogenase, propanol-preferring: KIM372_04340.
- cis-3-Chloro-2-propene-1-ol => cis-3-Chloroallyl aldehyde. cis-3-Chloro-2-propene-1-ol + NAD+ <=> cis-3-Chloroallyl aldehyde + NADH + H+ (R05234, EC 1.1.1.1). Catalysed by S-(hydroxymethyl)glutathione dehydrogenase / alcohol dehydrogenase: KIM372_04540; acetaldehyde dehydrogenase / alcohol dehydrogenase: adh2_1; alcohol dehydrogenase, propanol-preferring: KIM372_04340.

Name of this pathway: Chloroalkane and chloroalkene degradation - Bombiscardovia nodaiensis
KEGG pathway bnk00625
Class: Metabolism > Xenobiotics biodegradation and metabolism
